Organism: Solanum lycopersicum
Source: MapMan bin assignment (PLAZA 5.0)

Genes assigned to this bin (1):
- LOC101246383 (mitochondrial arginine transporter BAC1-like)

MapMan bin: Amino acid metabolism > biosynthesis > glutamate family > arginine and ornithine transporter
Identifier: 4.1.1.3
Parent bin: Amino acid metabolism > biosynthesis > glutamate family
